Organism: Quercus lobata
Source: MapMan bin assignment (PLAZA 5.0)

Component PEAPOD (1):
- QL06p001136

Component (2):
LOC115974942, QL02p089426

MapMan bin: RNA biosynthesis > transcriptional regulation > transcriptional repression > PPD-KIX repressor complex
Identifier: 15.5.51.7
Parent bin: RNA biosynthesis > transcriptional regulation > transcriptional repression
Child terms with annotated genes: RNA biosynthesis > transcriptional regulation > transcriptional repression > PPD-KIX repressor complex > component PEAPOD (1); RNA biosynthesis > transcriptional regulation > transcriptional repression > PPD-KIX repressor complex > component KIX (2)
